Organism: Punica granatum
Source: MapMan bin assignment (PLAZA 5.0)

A1-class protease (89):
PGR004G0033, PGR004G0070, PGR004G0088, PGR004G0110, PGR004G1456, PGR004G1537, PGR004G1706, PGR004G1937, PGR004G2030, PGR004G2159, PGR004G2169, PGR031G0354, PGR031G0512, PGR031G1261, PGR031G1753, PGR031G1787, PGR031G2339, PGR031G2607, PGR031G3448, PGR042G0662, PGR042G0712, PGR042G0720, PGR042G0788, PGR042G1137, PGR042G1170,
PGR042G1256, PGR042G1502, PGR042G1863, PGR042G2020, PGR042G3393, PGR042G3594, PGR042G3597, PGR042G3631, PGR044G0022, PGR044G0080, PGR044G0280, PGR044G0396, PGR044G0408, PGR044G0571, PGR044G0727, PGR044G1067, PGR044G1144, PGR044G1244, PGR044G1505, PGR044G2040, PGR044G2100, PGR044G2163, PGR044G2626, PGR044G2686, PGR065G0006,
PGR083G0257, PGR083G1282, PGR083G1442, PGR083G1697, PGR083G2424, PGR083G2617, PGR102G0319, PGR102G0413, PGR102G0456, PGR102G0761, PGR102G1534, PGR102G1773, PGR102G2390, PGR102G2391, PGR102G2664, PGR119G0497, PGR119G0562, PGR119G0753, PGR119G0790, PGR119G0946, PGR119G1178, PGR119G1308, PGR119G1493, PGR119G1623, PGR119G1732,
PGR119G2383, PGR119G2497, PGR119G2503, PGR142G0032, PGR142G0359, PGR142G1389, PGR142G1423, PGR142G1646, PGR142G2571, PGR142G3282, PGR142G3381, PGR142G3673, PGR142G3873, PGR142G3900

MapMan bin: Protein homeostasis > proteolysis > aspartic-type peptidase activities
Identifier: 19.4.3
Parent bin: Protein homeostasis > proteolysis
Child terms with annotated genes: Protein homeostasis > proteolysis > aspartic-type peptidase activities > A1-class protease (Pepsin) (89)
